Pathway: Oxidative phosphorylation - Rhodococcus indonesiensis
KEGG pathway rio00190
Organism: Rhodococcus indonesiensis (Prokaryotes > Bacteria > Actinomycetota > Rhodococcus)
Projected from a reference pathway through KEGG orthologs, so not all of it need apply to this organism.
Only part of this genome's gene assignments is listed here.
Class: Metabolism > Energy metabolism

## Reactions
- Ubiquinone + NADH + H+ => Ubiquinol + NAD+. Ubiquinone + NADH + H+ + 4 H+ <=> Ubiquinol + NAD+ + 4 H+ (R11945, EC 7.1.1.2). Catalysed by NADH-quinone oxidoreductase subunit D: nuoD (ACM26Y_13715); NADH-quinone oxidoreductase subunit F: nuoF (ACM26Y_13705); NADH-quinone oxidoreductase subunit H: nuoH (ACM26Y_13695); NADH-quinone oxidoreductase subunit K: nuoK (ACM26Y_13680); NADH-quinone oxidoreductase subunit L: nuoL (ACM26Y_13675).

## Other genes on the map
- atpA (ACM26Y_09260): F-type H+/Na+-transporting ATPase subunit alpha [K02111; EC 7.1.2.2, 7.2.2.1]
- atpD (ACM26Y_09270): F-type H+/Na+-transporting ATPase subunit beta [K02112; EC 7.1.2.2, 7.2.2.1]
- ctaD (ACM26Y_11645): cytochrome c oxidase subunit I [K02274; EC 7.1.1.9]
- ctaD (ACM26Y_15720): cytochrome c oxidase subunit I [K02274; EC 7.1.1.9]
- ctaD (ACM26Y_25165): cytochrome c oxidase subunit I [K02274; EC 7.1.1.9]
- ppk2 (ACM26Y_08710): polyphosphate kinase [K22468; EC 2.7.4.34]
- ppk2 (ACM26Y_11950): polyphosphate kinase [K22468; EC 2.7.4.34]

## Modules complete in this genome
- NADH:quinone oxidoreductase, prokaryotes (M00144)
- Cytochrome c oxidase, prokaryotes (M00155)
- F-type ATPase, prokaryotes and chloroplasts (M00157)
